One subsystem of EMBL GEMs Caballeronia telluris, a genome-scale metabolic model of Caballeronia telluris: 5 reactions and 5 genes.
The model file names no subsystems; reactions are grouped by the subsystem or pathway that their identifiers have in BiGG, VMH, KEGG or MetaCyc, so a group may be only a fragment of its pathway.

- H2O + 2-Methylprop-2-enoyl-CoA -> (S)-3-Hydroxyisobutyryl-CoA in the cytosol. 3-hydroxyacyl-CoA dehydratase (3-hydroxyisobutyryl-CoA) (mitochondria) (EC 4.2.1.17), no gene assigned.
- H2O + Trans-2-Methylbut-2-enoyl-CoA <-> (S)-3-Hydroxy-2-methylbutyryl-CoA in the cytosol. 2 Methylprop 2 enoyl CoA  2 Methylbut 2 enoyl CoA (EC 4.2.1.17), encoded by WP_087630133.1 or WP_087632688.1.
- NAD+ + (S)-3-Hydroxy-2-methylbutyryl-CoA <-> H+ + NADH + 2-Methyl-3-acetoacetyl-CoA in the cytosol. 3 hydroxyacyl CoA dehydrogenase  2 Methylacetoacetyl CoA (EC 1.1.1.35), encoded by WP_087629363.1.
- CoA + 2-Methyl-3-acetoacetyl-CoA -> Acetyl-CoA + Propanoyl-CoA in the cytosol. 2-Methylacetyl-CoA thiolase (EC 2.3.1.9), encoded by WP_087629364.1 or WP_087630422.1.
- (S)-3-Methyl-2-oxopentanoate + CoA + NAD+ -> CO2 + NADH + 2-Methylbutanoyl-CoA in the cytosol. 2-oxoisovalerate dehydrogenase (acylating; 3-methyl-2-oxopentanoate) (EC 1.2.1.25), no gene assigned.

Genes: WP_087630133.1, WP_087632688.1, WP_087629363.1, WP_087629364.1, WP_087630422.1

Subsystem: Valine, leucine and isoleucine degradation